# Gbp2
Organism: Mus musculus (translated from human by orthology)
Evidence: text mining, prediction, high-throughput screens or automatic expansion of pathway diagrams; not curated as such by hand
Identifier: Q9Z0E6
Protein name: Guanylate-binding protein 2

Text-mined or predicted regulation:
Irf1 (Interferon regulatory factor 1) induces transcription of Gbp2 [ExTRI; PMID 17293456, 19003964]
Tp53 (Cellular tumor antigen p53) induces transcription of Gbp2 [ExTRI; PMID 19003964]
Transcription factors without a cited paper, each regulates transcription of Gbp2: Ctcf, Fos, Gata2, Gata3, Mitf [PAZAR, DoRothEA confidence D]